MapMan bin: Protein biosynthesis > ribosome biogenesis > large ribosomal subunit (LSU)
Species: Magnolia biondii
Database: MapMan bin assignment (PLAZA 5.0)
Identifier: 17.1.2
Parent bin: Protein biosynthesis > ribosome biogenesis
Child terms with annotated genes: Protein biosynthesis > ribosome biogenesis > large ribosomal subunit (LSU) > LSU proteome (191); Protein biosynthesis > ribosome biogenesis > large ribosomal subunit (LSU) > LSU processome (26)

Protein biosynthesis > ribosome biogenesis > large ribosomal subunit (LSU) > LSU proteome (191):
MBI01_g02762_MAGBIO, MBI01_g05764_MAGBIO, MBI01_g06517_MAGBIO, MBI01_g13076_MAGBIO, MBI01_g15747_MAGBIO, MBI01_g19336_MAGBIO, MBI01_g27632_MAGBIO, MBI01_g34155_MAGBIO, MBI01_g38808_MAGBIO, MBI02_g02727_MAGBIO, MBI02_g05659_MAGBIO, MBI02_g07698_MAGBIO, MBI02_g14915_MAGBIO, MBI02_g15930_MAGBIO, MBI02_g17154_MAGBIO, MBI02_g26104_MAGBIO, MBI02_g35311_MAGBIO, MBI02_g36597_MAGBIO, MBI02_g39356_MAGBIO, MBI02_g41657_MAGBIO, MBI03_g05114_MAGBIO, MBI03_g22421_MAGBIO, MBI03_g45664_MAGBIO, MBI04_g02619_MAGBIO, MBI04_g06217_MAGBIO,
MBI04_g09525_MAGBIO, MBI04_g13614_MAGBIO, MBI04_g14272_MAGBIO, MBI04_g20751_MAGBIO, MBI04_g22010_MAGBIO, MBI04_g22060_MAGBIO, MBI04_g25306_MAGBIO, MBI04_g27276_MAGBIO, MBI04_g28564_MAGBIO, MBI04_g34130_MAGBIO, MBI04_g36396_MAGBIO, MBI05_g00395_MAGBIO, MBI05_g05676_MAGBIO, MBI05_g07861_MAGBIO, MBI05_g08290_MAGBIO, MBI05_g08789_MAGBIO, MBI05_g12585_MAGBIO, MBI05_g24573_MAGBIO, MBI05_g30236_MAGBIO, MBI05_g35444_MAGBIO, MBI05_g36627_MAGBIO, MBI05_g41026_MAGBIO, MBI06_g11042_MAGBIO, MBI06_g17217_MAGBIO, MBI06_g36482_MAGBIO,
MBI06_g36538_MAGBIO, MBI07_g00489_MAGBIO, MBI07_g00493_MAGBIO, MBI07_g00624_MAGBIO, MBI07_g02008_MAGBIO, MBI07_g07800_MAGBIO, MBI07_g09548_MAGBIO, MBI07_g11182_MAGBIO, MBI07_g12935_MAGBIO, MBI07_g18527_MAGBIO, MBI07_g19049_MAGBIO, MBI07_g19295_MAGBIO, MBI07_g19299_MAGBIO, MBI07_g30180_MAGBIO, MBI07_g31094_MAGBIO, MBI07_g33482_MAGBIO, MBI07_g34627_MAGBIO, MBI07_g46073_MAGBIO, MBI08_g17703_MAGBIO, MBI08_g42278_MAGBIO, MBI09_g17299_MAGBIO, MBI09_g32439_MAGBIO, MBI09_g36358_MAGBIO, MBI09_g40774_MAGBIO, MBI10_g02387_MAGBIO,
MBI10_g13800_MAGBIO, MBI10_g21108_MAGBIO, MBI10_g21416_MAGBIO, MBI10_g22524_MAGBIO, MBI10_g28248_MAGBIO, MBI10_g30159_MAGBIO, MBI10_g30716_MAGBIO, MBI10_g33434_MAGBIO, MBI10_g36378_MAGBIO, MBI10_g41348_MAGBIO, MBI11_g02039_MAGBIO, MBI11_g04279_MAGBIO, MBI11_g07458_MAGBIO, MBI11_g07550_MAGBIO, MBI11_g08234_MAGBIO, MBI11_g10523_MAGBIO, MBI11_g22247_MAGBIO, MBI11_g29580_MAGBIO, MBI11_g31270_MAGBIO, MBI11_g31940_MAGBIO, MBI11_g35354_MAGBIO, MBI12_g05174_MAGBIO, MBI12_g15039_MAGBIO, MBI12_g17289_MAGBIO, MBI12_g18648_MAGBIO,
MBI12_g19409_MAGBIO, MBI12_g21989_MAGBIO, MBI12_g43635_MAGBIO, MBI13_g05934_MAGBIO, MBI13_g07387_MAGBIO, MBI13_g29630_MAGBIO, MBI13_g30069_MAGBIO, MBI13_g31550_MAGBIO, MBI14_g01723_MAGBIO, MBI14_g10724_MAGBIO, MBI14_g14886_MAGBIO, MBI14_g16687_MAGBIO, MBI14_g21456_MAGBIO, MBI14_g22906_MAGBIO, MBI14_g24482_MAGBIO, MBI14_g29303_MAGBIO, MBI14_g31824_MAGBIO, MBI14_g31921_MAGBIO, MBI14_g32926_MAGBIO, MBI14_g39537_MAGBIO, MBI14_g39538_MAGBIO, MBI14_g45192_MAGBIO, MBI15_g14061_MAGBIO, MBI15_g15096_MAGBIO, MBI15_g19489_MAGBIO,
MBI15_g20023_MAGBIO, MBI15_g22766_MAGBIO, MBI15_g23975_MAGBIO, MBI15_g23976_MAGBIO, MBI15_g30386_MAGBIO, MBI15_g30387_MAGBIO, MBI15_g31041_MAGBIO, MBI15_g38770_MAGBIO, MBI15_g40293_MAGBIO, MBI15_g44145_MAGBIO, MBI16_g07041_MAGBIO, MBI16_g08274_MAGBIO, MBI16_g16365_MAGBIO, MBI16_g34949_MAGBIO, MBI16_g35577_MAGBIO, MBI16_g39218_MAGBIO, MBI16_g40477_MAGBIO, MBI16_g43762_MAGBIO, MBI17_g08355_MAGBIO, MBI17_g23522_MAGBIO, MBI17_g24512_MAGBIO, MBI17_g25966_MAGBIO, MBI17_g29611_MAGBIO, MBI17_g29779_MAGBIO, MBI17_g34582_MAGBIO,
MBI17_g38599_MAGBIO, MBI17_g39742_MAGBIO, MBI17_g40224_MAGBIO, MBI17_g41982_MAGBIO, MBI17_g42995_MAGBIO, MBI17_g44941_MAGBIO, MBI17_g45207_MAGBIO, MBI18_g04720_MAGBIO, MBI18_g06637_MAGBIO, MBI18_g09840_MAGBIO, MBI18_g10590_MAGBIO, MBI18_g11237_MAGBIO, MBI18_g13697_MAGBIO, MBI18_g14728_MAGBIO, MBI18_g14997_MAGBIO, MBI18_g15327_MAGBIO, MBI18_g18637_MAGBIO, MBI18_g18639_MAGBIO, MBI18_g19658_MAGBIO, MBI18_g20996_MAGBIO, MBI18_g28442_MAGBIO, MBI18_g28882_MAGBIO, MBI18_g33402_MAGBIO, MBI18_g35653_MAGBIO, MBI18_g36124_MAGBIO,
MBI18_g36457_MAGBIO, MBI19_g01936_MAGBIO, MBI19_g04964_MAGBIO, MBI19_g08242_MAGBIO, MBI19_g17435_MAGBIO, MBI19_g19943_MAGBIO, MBI19_g19944_MAGBIO, MBI19_g26091_MAGBIO, MBI19_g30023_MAGBIO, MBI19_g32184_MAGBIO, MBI19_g32856_MAGBIO, MBI19_g34791_MAGBIO, MBI19_g36235_MAGBIO, MBI19_g36610_MAGBIO, MBI19_g43563_MAGBIO, MBI19_g43971_MAGBIO

Protein biosynthesis > ribosome biogenesis > large ribosomal subunit (LSU) > LSU processome (26):
- MBI18_g01899_MAGBIO
- MBI15_g33260_MAGBIO
- MBI19_g04351_MAGBIO
- MBI03_g11911_MAGBIO
- MBI11_g15865_MAGBIO
- MBI17_g08352_MAGBIO
- MBI16_g10277_MAGBIO
- MBI12_g05893_MAGBIO
- MBI15_g28822_MAGBIO
- MBI13_g20493_MAGBIO
- MBI16_g31785_MAGBIO
- MBI16_g23841_MAGBIO
- MBI05_g15474_MAGBIO
- MBI01_g37801_MAGBIO
- MBI03_g33031_MAGBIO
- MBI04_g22934_MAGBIO
- MBI13_g01677_MAGBIO
- MBI17_g43196_MAGBIO
- MBI08_g34939_MAGBIO
- MBI18_g06877_MAGBIO
- MBI18_g45285_MAGBIO
- MBI11_g09068_MAGBIO
- MBI14_g18948_MAGBIO
- MBI16_g02735_MAGBIO
- MBI04_g45345_MAGBIO
- MBI08_g39927_MAGBIO
